Organism: Anthoceros agrestis
Source: MapMan bin assignment (PLAZA 5.0)

Genes assigned to this bin (1):
- AagrBONN_evm.TU.Sc2ySwM_344.1163

MapMan bin: Protein biosynthesis > ribosome biogenesis > large ribosomal subunit (LSU) > LSU proteome > component RPL13
Identifier: 17.1.2.1.13
Parent bin: Protein biosynthesis > ribosome biogenesis > large ribosomal subunit (LSU) > LSU proteome
